One subsystem of Flavobacterium_frigidarium_A8_bc54_testmultiplegenomes (TheMEMOLab/SalmonMicrobialGenomeAtlas_SMGA), a genome-scale metabolic model of Flavobacterium frigidarium: 8 reactions and 8 genes.
The model file names no subsystems; reactions are grouped by the subsystem or pathway that their identifiers have in BiGG, VMH, KEGG or MetaCyc, so a group may be only a fragment of its pathway.

1. 5 6 7 8 tetrahydrofolate NADP plus oxidoreductase, EC 1.5.1.3
   NADP+ + 5,6,7,8-Tetrahydrofolate <-> H+ + NADPH + 7,8-Dihydrofolate  (cytosol)
   Genes: Flavobacterium_frigidarium_A8_bc54__testmultiplegenomes.RAST.CDS.1520 or Flavobacterium_frigidarium_A8_bc54__testmultiplegenomes.RAST.CDS.1521

2. dihydrofolate NADP plus oxidoreductase, EC 1.5.1.3
   NADP+ + 7,8-Dihydrofolate <-> H+ + NADPH + Folate  (cytosol)
   Genes: Flavobacterium_frigidarium_A8_bc54__testmultiplegenomes.RAST.CDS.1520 or Flavobacterium_frigidarium_A8_bc54__testmultiplegenomes.RAST.CDS.1521

3. 5 methyltetrahydrofolate NADP plus oxidoreductase, EC 1.5.1.20
   NADP+ + 5-Methyltetrahydrofolate <-> H+ + NADPH + 5,10-Methylenetetrahydrofolate  (cytosol)
   Genes: Flavobacterium_frigidarium_A8_bc54__testmultiplegenomes.RAST.CDS.1568

4. 5 10 methylenetetrahydrofolate NADP plus oxidoreductase, EC 1.5.1.5
   NADP+ + 5,10-Methylenetetrahydrofolate <-> NADPH + 5,10-Methenyltetrahydrofolate  (cytosol)
   Genes: Flavobacterium_frigidarium_A8_bc54__testmultiplegenomes.RAST.CDS.1852

5. 5 10 Methenyltetrahydrofolate 5 hydrolase decyclizing, EC 3.5.4.9
   H2O + 5,10-Methenyltetrahydrofolate <-> H+ + 10-Formyltetrahydrofolate  (cytosol)
   Genes: Flavobacterium_frigidarium_A8_bc54__testmultiplegenomes.RAST.CDS.1852

6. S Aminomethyldihydrolipoylprotein 6S tetrahydrofolate aminomethyltransferase ammonia forming, EC 2.1.2.10
   H2O + 5,10-Methenyltetrahydrofolate <-> H+ + 5-Formyltetrahydrofolate  (cytosol)
   Genes: Flavobacterium_frigidarium_A8_bc54__testmultiplegenomes.RAST.CDS.2592 or Flavobacterium_frigidarium_A8_bc54__testmultiplegenomes.RAST.CDS.2593

7. 5 Formyltetrahydrofolate cyclo ligase ADP forming, EC 6.3.3.2
   ATP + 5-Formyltetrahydrofolate -> ADP + Phosphate + 5,10-Methenyltetrahydrofolate  (cytosol)
   Genes: Flavobacterium_frigidarium_A8_bc54__testmultiplegenomes.RAST.CDS.725

8. R04326, EC 2.1.2.2
   2 H+ + 5,6,7,8-Tetrahydrofolate + N2-Formyl-N1-(5-phospho-D-ribosyl)glycinamide <-> H2O + 5,10-Methenyltetrahydrofolate + N1-(5-Phospho-D-ribosyl)glycinamide  (cytosol)
   Genes: Flavobacterium_frigidarium_A8_bc54__testmultiplegenomes.RAST.CDS.697

Genes: Flavobacterium_frigidarium_A8_bc54__testmultiplegenomes.RAST.CDS.1520, Flavobacterium_frigidarium_A8_bc54__testmultiplegenomes.RAST.CDS.1521, Flavobacterium_frigidarium_A8_bc54__testmultiplegenomes.RAST.CDS.1852, Flavobacterium_frigidarium_A8_bc54__testmultiplegenomes.RAST.CDS.1568, Flavobacterium_frigidarium_A8_bc54__testmultiplegenomes.RAST.CDS.2592, Flavobacterium_frigidarium_A8_bc54__testmultiplegenomes.RAST.CDS.2593, Flavobacterium_frigidarium_A8_bc54__testmultiplegenomes.RAST.CDS.725, Flavobacterium_frigidarium_A8_bc54__testmultiplegenomes.RAST.CDS.697

Subsystem: One carbon pool by folate